Non-phosphorylated Entner-Doudoroff pathway in Candidatus Campbellbacteria bacterium GW2011 OD1 34 28

Genome GCA_001029775.1 (Other_Bacteria); 1 of 11 orthologous groups present.

- GckA, Glycerate 2-kinase (COG2379; EC 2.7.1.165): UR58_C0001G0057 (AKM83774.1, 429 aa)
Not found in this genome: Gdh (COG1063), Gld (COG2303), Gnl (COG3386), GntK (COG3265), GntF (COG1070), Gad (COG4948), CutA (COG1529), CutB (COG1319), CutC (COG2080), GarK (COG1929)
